Pentose phosphate pathway in unclassified Rhodospirillales (metagenomic species pangenome msp_0718)
Subsystem of Gut microbiome atlas model msp_0718, a genome-scale metabolic model of unclassified Rhodospirillales (metagenomic species pangenome msp_0718). It holds 13 reactions.
The model file names no subsystems; reactions are grouped by the subsystem or pathway that their identifiers have in BiGG, VMH, KEGG or MetaCyc, so a group may be only a fragment of its pathway.

- ATP + D-Ribose -> ADP + ribose-5-phosphate in the cytosol. ATP:D-ribose 5-phosphotransferase (EC 2.7.1.15), no gene assigned.
- ATP + ribose-5-phosphate -> AMP + PRPP in the cytosol. ATP:D-ribose-5-phosphate pyrophosphotransferase (EC 2.7.6.1), no gene assigned.
- ribose-5-phosphate <-> D-Ribulose5-phosphate in the cytosol. D-Ribose-5-phosphate ketol-isomerase (EC 5.3.1.6), no gene assigned.
- D-Ribulose5-phosphate <-> D-Xylulose5-phosphate in the cytosol. D-Ribulose-5-phosphate 3-epimerase (EC 5.1.3.1), no gene assigned.
- Ribose 1-phosphate <-> ribose-5-phosphate in the cytosol. D-Ribose 1,5-phosphomutase (EC 5.4.2.2, 5.4.2.7), no gene assigned.
- NAD + beta-D-Glucose <-> NADH + H+ + Gluconolactone in the cytosol. beta-D-Glucose:NAD+ 1-oxoreductase (EC 1.1.1.47), no gene assigned.
- NADP + beta-D-Glucose <-> NADPH + H+ + Gluconolactone in the cytosol. beta-D-Glucose:NADP+ 1-oxoreductase (EC 1.1.1.47), no gene assigned.
- ATP + 2-keto-3-deoxygluconate -> ADP + 2-Keto-3-deoxy-6-phosphogluconate in the cytosol. ATP:2-dehydro-3-deoxy-D-gluconate 6-phosphotransferase (EC 2.7.1.45), no gene assigned.
- 2-Keto-3-deoxy-6-phosphogluconate <-> Pyruvate + Glyceraldehyde3-phosphate in the cytosol. 2-dehydro-3-deoxy-D-gluconate-6-phosphate (EC 4.1.2.14), no gene assigned.
- Glyceraldehyde3-phosphate + Sedoheptulose7-phosphate -> ribose-5-phosphate + D-Xylulose5-phosphate in the cytosol. Sedoheptulose-7-phosphate:D-glyceraldehyde-3-phosphate (EC 2.2.1.1), no gene assigned.
- Glyceraldehyde3-phosphate + Sedoheptulose7-phosphate <-> D-fructose-6-phosphate + D-Erythrose4-phosphate in the cytosol. Sedoheptulose-7-phosphate:D-glyceraldehyde-3-phosphate (EC 2.2.1.2), no gene assigned.
- deoxyribose-1-phosphate <-> deoxyribose-5-phosphate in the cytosol. 2-Deoxy-D-ribose 1-phosphate 1,5-phosphomutase (EC 5.4.2.7), no gene assigned.
- ADP + deoxyribose-5-phosphate <-> ATP + Thyminose in the cytosol. Deoxyribokinase (EC 2.7.1.15), no gene assigned.